CTP biosynthesis via de novo pathway in Weissella soli

Class: Pyrimidine metabolism. Proteins placed by automatic annotation (unreviewed entries).

Sub-pathway: UDP from UMP (UMPK route)
Step 1 of 1: UMP kinase (EC 2.7.4.22). Genes: pyrH (DFP99_0466, A0A288QB94)
  UMP + ATP = UDP + ADP [RHEA:24400]

Sub-pathway: CTP from UDP
Step 2 of 2: CTP synthase (glutamine hydrolyzing) (EC 6.3.4.2). Genes: pyrG (DFP99_1170, A0A288QV89)
  UTP + L-glutamine + ATP + H2O = CTP + L-glutamate + ADP + phosphate + 2 H(+) [RHEA:26426]
  UTP + NH4(+) + ATP = CTP + ADP + phosphate + 2 H(+) [RHEA:16597]
  L-glutamine + H2O = L-glutamate + NH4(+) [RHEA:15889]
